Organism: Brachypodium distachyon

Inferred computationally, by protein orthology, from the curated rice pathway; names of forms and residue numbers follow that pathway's proteins.

Steps:

(1) Conversion of Glu-6P into Inositol-3P
Reaction: Glc6P -> I3P
Takes place in: cytosol
Enzyme or catalyst: LOC100842175, inositol-3-phosphate synthase activity (EC 5.5.1.4)
Where:
  Glc6P = D-glucopyranose 6-phosphate
  I3P = 1D-myo-inositol 3-phosphate
Leads on, in another pathway, to: Conversion of Inositol-3P into InsP2

Genes (1): LOC100842175

Name of the pathway: Myo-inositol biosynthesis
Plant Reactome R-BDI-1119378; GO: inositol biosynthetic process (GO:0006021)

Parent pathway: Secondary metabolism